# Methane metabolism - Acholeplasma laidlawii
KEGG pathway acl00680
Organism: Acholeplasma laidlawii (Prokaryotes > Bacteria > Mycoplasmatota > Acholeplasma)
Projected from a reference pathway through KEGG orthologs, so not all of it need apply to this organism.
Class: Metabolism > Energy metabolism

Methane is metabolized principally by methanotrophs and methanogens in the global carbon cycle. Methanotrophs consume methane as the only source of carbon, while methanogens produce methane as a metabolic byproduct. Methylotrophs, which are microorganisms that can obtain energy for growth by oxidizing one-carbon compounds, such as methanol and methane, are situated between methanotrophs and methanogens. Methanogens can obtain energy for growth by converting a limited number of substrates to methane under anaerobic conditions. Three types of methanogenic pathways are known: CO2 to methane, methanol to methane, and acetate to methane. Methanogens use 2-mercaptoethanesulfonate (CoM; coenzyme M) as the terminal methyl carrier in methanogenesis and have four enzymes for CoM biosynthesis. Coenzyme B-Coenzyme M heterodisulfide reductase (Hdr), requiring for the final reaction steps of methanogenic pathway, is divided into two types: cytoplasmic HdrABC in most methanogens and membrane-bound HdrED in Methanosarcina species. In methanotrophs and methyltrophs methane is oxidized to form formaldehyde, which is at the diverging point for further oxidation to CO2 for energy source and assimilation for biosynthesis. There are three pathways that convert formaldehyde to C2 or C3 compounds: serine pathway, ribulose monophosphate pathway, and xylulose monophosphate pathway. The first two pathways are found in prokaryotes and the third is found in yeast. As a special case of methylotrophs, various amines can be used as carbon sources in trimethylamine metabolism.

Formaldehyde assimilation, ribulose monophosphate pathway (module M00345, partly present):
(1) D-Ribulose 5-phosphate + Formaldehyde => D-arabino-Hex-3-ulose 6-phosphate. Reaction R05338. No gene is listed for this step.
(2) D-arabino-Hex-3-ulose 6-phosphate => D-Fructose 6-phosphate. Reaction R05339. No gene is listed for this step.
(3) D-Fructose 6-phosphate => D-Fructose 1,6-bisphosphate. ATP + D-Fructose 6-phosphate <=> ADP + D-Fructose 1,6-bisphosphate (R00756, EC 2.7.1.11). Catalysed by 6-phosphofructokinase 1: pfk1 (ACL_1091); ATP-dependent phosphofructokinase / diphosphate-dependent phosphofructokinase: pfk2 (ACL_1092).
(4) D-Fructose 1,6-bisphosphate <=> D-Glyceraldehyde 3-phosphate. D-Fructose 1,6-bisphosphate <=> Glycerone phosphate + D-Glyceraldehyde 3-phosphate (R01068, EC 4.1.2.13). Catalysed by fructose-bisphosphate aldolase, class II: ACL_1395.

Further reactions:
* Glycine => L-Serine. 5,10-Methylenetetrahydrofolate + Glycine + H2O <=> Tetrahydrofolate + L-Serine (R00945, EC 2.1.2.1). Catalysed by glycine hydroxymethyltransferase: glyA (ACL_0047).
* 2-Phospho-D-glycerate <=> Phosphoenolpyruvate. 2-Phospho-D-glycerate <=> Phosphoenolpyruvate + H2O (R00658, EC 4.2.1.11). Catalysed by enolase 1/2/3: eno (ACL_0402).
* Acetate <=> Acetyl phosphate. ATP + Acetate <=> ADP + Acetyl phosphate (R00315, EC 2.7.2.1). Catalysed by acetate kinase: ackA (ACL_0496).
* L-Serine => 5,10-Methylenetetrahydromethanopterin. L-Serine + 5,6,7,8-Tetrahydromethanopterin <=> 5,10-Methylenetetrahydromethanopterin + Glycine + H2O (R09099, EC 2.1.2.1). Catalysed by glycine hydroxymethyltransferase: glyA.
* 2-Phospho-D-glycerate <=> 3-Phospho-D-glycerate (R01518, EC 5.4.2.12). Catalysed by 2,3-bisphosphoglycerate-independent phosphoglycerate mutase: pgmI (ACL_0400).
